Pantothenate and CoA biosynthesis - Minicystis rosea
KEGG pathway mrm00770
Organism: Minicystis rosea (Prokaryotes > Bacteria > Myxococcota > Minicystis)
Projected from a reference pathway through KEGG orthologs, so not all of it need apply to this organism.
Class: Metabolism > Metabolism of cofactors and vitamins

Coenzyme A biosynthesis, pantothenate => CoA (module M00120, complete in this genome)
(1) Pantothenate => D-4'-Phosphopantothenate. ATP + Pantothenate <=> ADP + D-4'-Phosphopantothenate (R03018, EC 2.7.1.33). Catalysed by type III pantothenate kinase: A7982_11812.
(2) D-4'-Phosphopantothenate => (R)-4'-Phosphopantothenoyl-L-cysteine. CTP + D-4'-Phosphopantothenate + L-Cysteine <=> CMP + Diphosphate + (R)-4'-Phosphopantothenoyl-L-cysteine (R04231, EC 6.3.2.5). Catalysed by phosphopantothenoylcysteine decarboxylase / phosphopantothenate---cysteine ligase: A7982_10458.
(3) (R)-4'-Phosphopantothenoyl-L-cysteine => Pantetheine 4'-phosphate. (R)-4'-Phosphopantothenoyl-L-cysteine <=> Pantetheine 4'-phosphate + CO2 (R03269, EC 4.1.1.36). Catalysed by phosphopantothenoylcysteine decarboxylase / phosphopantothenate---cysteine ligase: A7982_10458.
(4) Pantetheine 4'-phosphate <=> Dephospho-CoA. ATP + Pantetheine 4'-phosphate <=> Diphosphate + Dephospho-CoA (R03035, EC 2.7.7.3). Catalysed by pantetheine-phosphate adenylyltransferase: A7982_04720.
(5) Dephospho-CoA => CoA. ATP + Dephospho-CoA <=> ADP + CoA (R00130, EC 2.7.1.24). Catalysed by dephospho-CoA kinase: A7982_04774.

Pyrimidine degradation, uracil => beta-alanine, thymine => 3-aminoisobutanoate (module M00046, complete in this genome)
(1) Uracil <=> 5,6-Dihydrouracil. 5,6-Dihydrouracil + NAD+ <=> Uracil + NADH + H+ (R00977, EC 1.3.1.1). Catalysed by dihydropyrimidine dehydrogenase (NAD+) subunit PreT: A7982_13387; dihydropyrimidine dehydrogenase (NAD+) subunit PreA: A7982_13386.
(2) 5,6-Dihydrouracil => 3-Ureidopropionate. 5,6-Dihydrouracil + H2O <=> 3-Ureidopropionate (R02269, EC 3.5.2.2). Catalysed by dihydropyrimidinase: A7982_12242.
(3) 3-Ureidopropionate => beta-Alanine. 3-Ureidopropionate + H2O <=> beta-Alanine + CO2 + Ammonia (R00905, EC 3.5.1.6). Catalysed by beta-ureidopropionase: A7982_13388.
(4) New starting compound: Thymine => (R)-5,6-Dihydrothymine. (R)-5,6-Dihydrothymine + NAD+ <=> Thymine + NADH + H+ (R11026, EC 1.3.1.1). Catalysed by dihydropyrimidine dehydrogenase (NAD+) subunit PreT: A7982_13387; dihydropyrimidine dehydrogenase (NAD+) subunit PreA: A7982_13386.
(5) (R)-5,6-Dihydrothymine => (R)-3-Ureidoisobutyrate. (R)-5,6-Dihydrothymine + H2O <=> (R)-3-Ureidoisobutyrate (R03055, EC 3.5.2.2). Catalysed by dihydropyrimidinase: A7982_12242.
(6) (R)-3-Ureidoisobutyrate => (R)-3-Amino-2-methylpropanoate. (R)-3-Ureidoisobutyrate + H2O <=> (R)-3-Amino-2-methylpropanoate + CO2 + Ammonia (R04666, EC 3.5.1.6). Catalysed by beta-ureidopropionase: A7982_13388.

Pantothenate biosynthesis, valine/L-aspartate => pantothenate (module M00119, partly present)
(1) L-Valine <=> 3-Methyl-2-oxobutanoic acid. L-Valine + 2-Oxoglutarate <=> 3-Methyl-2-oxobutanoic acid + L-Glutamate (R01214, EC 2.6.1.42). Catalysed by branched-chain amino acid aminotransferase: A7982_10858, A7982_07821.
(2) 3-Methyl-2-oxobutanoic acid => 2-Dehydropantoate. 5,10-Methylenetetrahydrofolate + 3-Methyl-2-oxobutanoic acid + H2O <=> Tetrahydrofolate + 2-Dehydropantoate (R01226, EC 2.1.2.11). Catalysed by 3-methyl-2-oxobutanoate hydroxymethyltransferase: A7982_11171.
(3) 2-Dehydropantoate <=> (R)-Pantoate. (R)-Pantoate + NADP+ <=> 2-Dehydropantoate + NADPH + H+ (R02472, EC 1.1.1.169). Catalysed by 2-dehydropantoate 2-reductase: A7982_08953, A7982_01175, A7982_08231, A7982_00089, A7982_08855.
(4) New starting compound: L-Aspartate => beta-Alanine. Reaction R00489. No gene is listed for this step.
(5) (R)-Pantoate + beta-Alanine => Pantothenate. ATP + (R)-Pantoate + beta-Alanine <=> AMP + Diphosphate + Pantothenate (R02473, EC 6.3.2.1). Catalysed by pantoate--beta-alanine ligase: A7982_07063.

Further reactions
- 3-Aminopropanal => beta-Alanine. 3-Aminopropanal + NAD+ + H2O <=> beta-Alanine + NADH + H+ (R00904, EC 1.2.1.3). Catalysed by aldehyde dehydrogenase (NAD+): A7982_05804.
- Pantetheine 4'-phosphate <=> Dephospho-CoA. Dephospho-CoA + H2O <=> Pantetheine 4'-phosphate + AMP (R03036, EC 3.6.1.9). Catalysed by nucleoside triphosphate diphosphatase: A7982_06737.
- CoA + Apo-[acyl-carrier protein] => Acyl-carrier protein + Adenosine 3',5'-bisphosphate. CoA + Apo-[acyl-carrier protein] <=> Adenosine 3',5'-bisphosphate + Acyl-carrier protein (R01625, EC 2.7.8.-). Catalysed by 4'-phosphopantetheinyl transferase: A7982_13498, A7982_00885.
- Pyruvate => (S)-2-Acetolactate. (S)-2-Acetolactate + CO2 <=> 2 Pyruvate (R00226, EC 2.2.1.6). Catalysed by acetolactate synthase I/II/III large subunit: A7982_04986, A7982_00170, A7982_01282, A7982_07818, A7982_03403.
- Pantetheine => Pantetheine 4'-phosphate. ATP + Pantetheine <=> ADP + Pantetheine 4'-phosphate (R02971, EC 2.7.1.33). Catalysed by type III pantothenate kinase: A7982_11812.
- N-((R)-Pantothenoyl)-L-cysteine => (R)-4'-Phosphopantothenoyl-L-cysteine. ATP + N-((R)-Pantothenoyl)-L-cysteine <=> ADP + (R)-4'-Phosphopantothenoyl-L-cysteine (R04391, EC 2.7.1.33). Catalysed by type III pantothenate kinase: A7982_11812.

Modules complete in this genome
- Pyrimidine degradation, uracil => beta-alanine, thymine => 3-aminoisobutanoate (M00046)
- Coenzyme A biosynthesis, pantothenate => CoA (M00120)
